Organism: Actinidia chinensis
Source: PlantRegMap (part 2 of 2)
Method: promoter scan with the factor's binding motif, no further support

Genes with the motif in their promoter, continued:
Achn198581, Achn198621, Achn198631, Achn198641, Achn199101, Achn199151, Achn199171, Achn199181, Achn199311, Achn199381, Achn199481, Achn199581, Achn199721, Achn200141, Achn200511, Achn200531, Achn200621, Achn200791, Achn200831, Achn200861, Achn200881, Achn200911, Achn201151, Achn201261, Achn201421,
Achn201621, Achn201671, Achn201691, Achn201861, Achn201961, Achn201981, Achn202011, Achn202631, Achn202721, Achn202731, Achn202751, Achn203151, Achn203381, Achn203561, Achn203591, Achn203691, Achn203731, Achn203871, Achn203891, Achn204511, Achn204671, Achn204781, Achn204881, Achn204941, Achn205371,
Achn205581, Achn205591, Achn205901, Achn206041, Achn206081, Achn206141, Achn206191, Achn206561, Achn206941, Achn207071, Achn207211, Achn207251, Achn207481, Achn207511, Achn207641, Achn207671, Achn207691, Achn207731, Achn207801, Achn207821, Achn207871, Achn207881, Achn207921, Achn207991, Achn208241,
Achn208371, Achn208431, Achn208721, Achn208941, Achn208961, Achn208991, Achn209081, Achn209101, Achn209141, Achn209171, Achn209341, Achn209521, Achn209751, Achn209821, Achn210021, Achn210051, Achn210231, Achn210271, Achn210321, Achn210371, Achn210461, Achn210541, Achn210671, Achn210931, Achn211001,
Achn211011, Achn211071, Achn211111, Achn211151, Achn211371, Achn211401, Achn211601, Achn212381, Achn212531, Achn212551, Achn212661, Achn212671, Achn212781, Achn212961, Achn212991, Achn213081, Achn213191, Achn213321, Achn213391, Achn213451, Achn213601, Achn213611, Achn213871, Achn214051, Achn214231,
Achn214381, Achn214661, Achn214701, Achn214711, Achn214841, Achn215021, Achn215571, Achn215831, Achn215901, Achn215951, Achn216001, Achn216631, Achn216681, Achn216891, Achn216901, Achn216931, Achn217291, Achn217401, Achn217431, Achn217691, Achn217841, Achn218011, Achn218071, Achn218211, Achn218351,
Achn218481, Achn218731, Achn218811, Achn219031, Achn219211, Achn219231, Achn219511, Achn219571, Achn219731, Achn219831, Achn220131, Achn220221, Achn220231, Achn220251, Achn220371, Achn220441, Achn220721, Achn220891, Achn221131, Achn221221, Achn221271, Achn221301, Achn221341, Achn221681, Achn221891,
Achn221901, Achn221931, Achn222051, Achn222171, Achn222281, Achn222391, Achn222451, Achn222521, Achn222621, Achn222651, Achn222781, Achn222911, Achn223051, Achn223071, Achn223281, Achn223501, Achn223511, Achn223701, Achn224171, Achn224261, Achn224311, Achn224381, Achn224431, Achn224491, Achn224531,
Achn224651, Achn224681, Achn224771, Achn225091, Achn225121, Achn225301, Achn225411, Achn225571, Achn225701, Achn225981, Achn226051, Achn226221, Achn226291, Achn226321, Achn226381, Achn226451, Achn226511, Achn226541, Achn226571, Achn227011, Achn227431, Achn227491, Achn227511, Achn227991, Achn228351,
Achn228361, Achn228561, Achn228691, Achn228711, Achn228721, Achn228811, Achn228831, Achn228911, Achn229051, Achn229091, Achn229231, Achn229331, Achn229671, Achn229701, Achn229751, Achn229761, Achn229951, Achn230091, Achn230211, Achn230271, Achn230371, Achn230381, Achn230461, Achn230661, Achn230961,
Achn231121, Achn231231, Achn231421, Achn231431, Achn231441, Achn231471, Achn231671, Achn231971, Achn232021, Achn232131, Achn232251, Achn232281, Achn232421, Achn232461, Achn232631, Achn232641, Achn232741, Achn232901, Achn232941, Achn233171, Achn233221, Achn233661, Achn233751, Achn233891, Achn233911,
Achn234121, Achn234171, Achn234211, Achn234241, Achn234491, Achn234871, Achn234931, Achn235251, Achn235331, Achn235431, Achn235441, Achn235771, Achn235861, Achn235891, Achn235951, Achn236101, Achn236181, Achn236251, Achn236391, Achn236451, Achn236471, Achn236791, Achn236881, Achn236901, Achn236971,
Achn237031, Achn237051, Achn237101, Achn237131, Achn237311, Achn237321, Achn237581, Achn238051, Achn238201, Achn238211, Achn238371, Achn238671, Achn238771, Achn238851, Achn239321, Achn239341, Achn239491, Achn239691, Achn239771, Achn240081, Achn240721, Achn240791, Achn240801, Achn240891, Achn240911,
Achn240961, Achn241091, Achn241121, Achn241141, Achn241171, Achn241361, Achn241371, Achn241391, Achn241411, Achn241451, Achn241471, Achn241531, Achn241541, Achn241581, Achn241671, Achn241701, Achn241771, Achn241941, Achn242051, Achn242081, Achn242111, Achn242161, Achn242191, Achn242331, Achn242591,
Achn242721, Achn242751, Achn242921, Achn242931, Achn243041, Achn243431, Achn243441, Achn243541, Achn243551, Achn243561, Achn243721, Achn243831, Achn244161, Achn244261, Achn244421, Achn244501, Achn244691, Achn244711, Achn244801, Achn244951, Achn244961, Achn244971, Achn245101, Achn245231, Achn245301,
Achn245431, Achn245531, Achn245611, Achn245731, Achn245771, Achn245811, Achn245881, Achn246001, Achn246021, Achn246041, Achn246111, Achn246511, Achn246531, Achn246541, Achn246561, Achn246641, Achn246921, Achn246951, Achn246971, Achn246981, Achn247241, Achn247391, Achn247701, Achn247831, Achn247991,
Achn248021, Achn248151, Achn248341, Achn249301, Achn249401, Achn249501, Achn249601, Achn249611, Achn249821, Achn250181, Achn250261, Achn250701, Achn250891, Achn251031, Achn251161, Achn251541, Achn251621, Achn251811, Achn251891, Achn252131, Achn252211, Achn252251, Achn252351, Achn252411, Achn252571,
Achn252601, Achn252811, Achn252951, Achn253041, Achn253051, Achn253151, Achn253261, Achn253411, Achn254081, Achn254091, Achn254601, Achn254901, Achn255011, Achn255321, Achn255411, Achn255451, Achn255531, Achn255841, Achn255871, Achn255881, Achn256061, Achn256131, Achn256191, Achn256251, Achn256331,
Achn256431, Achn256761, Achn256801, Achn256841, Achn256881, Achn257231, Achn257341, Achn257471, Achn257561, Achn257791, Achn257861, Achn258491, Achn258551, Achn258881, Achn259021, Achn259081, Achn259231, Achn259251, Achn259271, Achn259591, Achn259621, Achn259801, Achn259901, Achn259991, Achn260251,
Achn260351, Achn260441, Achn261051, Achn261211, Achn261241, Achn261341, Achn261611, Achn261741, Achn261781, Achn261811, Achn261831, Achn261931, Achn262181, Achn262201, Achn262271, Achn262621, Achn262711, Achn262731, Achn262821, Achn262911, Achn262921, Achn262931, Achn263041, Achn263321, Achn263351,
Achn263521, Achn263591, Achn263621, Achn263971, Achn263981, Achn264031, Achn264071, Achn264081, Achn264231, Achn264361, Achn264581, Achn264781, Achn265231, Achn265271, Achn265291, Achn265401, Achn265481, Achn266131, Achn266231, Achn266341, Achn266511, Achn266611, Achn266821, Achn266891, Achn267031,
Achn267351, Achn267361, Achn267621, Achn267691, Achn267731, Achn267771, Achn267911, Achn267941, Achn267961, Achn268301, Achn268441, Achn268551, Achn268711, Achn268891, Achn268901, Achn269061, Achn269161, Achn269291, Achn269331, Achn269431, Achn269701, Achn270091, Achn270111, Achn270201, Achn270461,
Achn270571, Achn270851, Achn271421, Achn271451, Achn271571, Achn271591, Achn271691, Achn271741, Achn271771, Achn271821, Achn271901, Achn271941, Achn272131, Achn272201, Achn272241, Achn272281, Achn272291, Achn272321, Achn272531, Achn272621, Achn272711, Achn273051, Achn273181, Achn273301, Achn273431,
Achn273511, Achn273601, Achn273721, Achn273981, Achn274041, Achn274221, Achn274351, Achn274441, Achn274801, Achn275021, Achn275111, Achn275261, Achn275391, Achn275591, Achn275641, Achn275821, Achn275871, Achn276121, Achn276251, Achn276301, Achn276421, Achn276461, Achn276481, Achn276631, Achn276761,
Achn276861, Achn276901, Achn277121, Achn277141, Achn277231, Achn277251, Achn277411, Achn277521, Achn277531, Achn277591, Achn277671, Achn277711, Achn277761, Achn277871, Achn277941, Achn278251, Achn278381, Achn278441, Achn278521, Achn278531, Achn278601, Achn279051, Achn279111, Achn279571, Achn279891,
Achn279951, Achn280011, Achn280531, Achn280691, Achn280841, Achn281001, Achn281241, Achn281251, Achn281341, Achn281511, Achn281561, Achn281801, Achn281821, Achn281971, Achn282021, Achn282151, Achn282351, Achn282441, Achn282551, Achn282581, Achn282631, Achn282721, Achn282831, Achn282921, Achn283011,
Achn283061, Achn283131, Achn283171, Achn283181, Achn283481, Achn283551, Achn283611, Achn283781, Achn283901, Achn284001, Achn284161, Achn284231, Achn284281, Achn284401, Achn284441, Achn284671, Achn284691, Achn284791, Achn284811, Achn284911, Achn285051, Achn285151, Achn285211, Achn285331, Achn285351,
Achn285391, Achn285431, Achn285491, Achn285601, Achn285931, Achn285941, Achn286041, Achn286071, Achn286231, Achn286531, Achn286541, Achn287181, Achn287421, Achn287491, Achn287561, Achn287581, Achn287741, Achn287861, Achn287911, Achn288051, Achn288221, Achn288361, Achn288491, Achn288701, Achn288821,
Achn288861, Achn289511, Achn289551, Achn289601, Achn289611, Achn289631, Achn289671, Achn289721, Achn289751, Achn289801, Achn289851, Achn290051, Achn290071, Achn290611, Achn290771, Achn291031, Achn291051, Achn291161, Achn291181, Achn291361, Achn291551, Achn291691, Achn291841, Achn291881, Achn291961,
Achn292081, Achn292161, Achn292171, Achn292221, Achn292231, Achn292461, Achn292481, Achn292671, Achn292681, Achn292791, Achn292851, Achn293071, Achn293131, Achn293271, Achn293611, Achn293801, Achn293861, Achn293951, Achn294001, Achn294061, Achn294111, Achn294181, Achn294211, Achn294331, Achn294431,
Achn294551, Achn294631, Achn294821, Achn294981, Achn295001, Achn295051, Achn295111, Achn295241, Achn295471, Achn295621, Achn295741, Achn295771, Achn295851, Achn295881, Achn296161, Achn296281, Achn296551, Achn296571, Achn296581, Achn296731, Achn297081, Achn297131, Achn297281, Achn297391, Achn297461,
Achn297581, Achn297681, Achn297731, Achn297991, Achn298041, Achn298221, Achn298291, Achn298481, Achn298571, Achn298671, Achn298731, Achn298781, Achn298821, Achn298921, Achn298981, Achn299061, Achn299091, Achn299421, Achn299481, Achn299531, Achn299851, Achn299871, Achn299901, Achn299981, Achn300141,
Achn300281, Achn300381, Achn300431, Achn300441, Achn300541, Achn300601, Achn300961, Achn301221, Achn301241, Achn301281, Achn301481, Achn301571, Achn301771, Achn301821, Achn301831, Achn301911, Achn301921, Achn302061, Achn302191, Achn302211, Achn302231, Achn302301, Achn302391, Achn302431, Achn302481,
Achn302641, Achn302741, Achn302841, Achn302881, Achn302941, Achn302961, Achn303041, Achn303081, Achn303091, Achn303101, Achn303141, Achn303431, Achn303651, Achn303671, Achn303691, Achn304411, Achn304691, Achn304721, Achn304811, Achn304931, Achn305141, Achn305271, Achn305421, Achn305431, Achn305641,
Achn305771, Achn306661, Achn306931, Achn307231, Achn307251, Achn307291, Achn307321, Achn307361, Achn307381, Achn307461, Achn307491, Achn307661, Achn307701, Achn307711, Achn307781, Achn307791, Achn307881, Achn308381, Achn308481, Achn308591, Achn308611, Achn308721, Achn308761, Achn308841, Achn308931,
Achn308971, Achn309191, Achn309231, Achn309361, Achn309521, Achn309601, Achn309621, Achn309651, Achn309681, Achn309811, Achn310271, Achn310281, Achn310421, Achn310511, Achn310981, Achn311081, Achn311121, Achn311271, Achn311351, Achn311451, Achn311461, Achn311621, Achn311661, Achn311721, Achn312071,
Achn312111, Achn312221, Achn312331, Achn312421, Achn312441, Achn312471, Achn312651, Achn312921, Achn313121, Achn313131, Achn313201, Achn313241, Achn313461, Achn313481, Achn313541, Achn313581, Achn313611, Achn313621, Achn314051, Achn314471, Achn314581, Achn314621, Achn314811, Achn314831, Achn314931,
Achn315191, Achn315221, Achn315311, Achn315341, Achn315471, Achn315571, Achn315661, Achn315711, Achn315851, Achn316091, Achn316521, Achn316581, Achn316721, Achn316791, Achn317161, Achn317251, Achn317491, Achn317541, Achn317721, Achn317841, Achn317861, Achn318271, Achn318511, Achn318831, Achn319041,
Achn319231, Achn319531, Achn319711, Achn319941, Achn319991, Achn320151, Achn320301, Achn320621, Achn320821, Achn320851, Achn320901, Achn320911, Achn320981, Achn321051, Achn321131, Achn321181, Achn321421, Achn321511, Achn321541, Achn321561, Achn321701, Achn321791, Achn321841, Achn321911, Achn322051,
Achn322111, Achn322401, Achn322501, Achn322521, Achn322641, Achn322721, Achn322831, Achn323121, Achn323531, Achn323631, Achn323781, Achn323791, Achn323881, Achn323931, Achn324081, Achn324101, Achn324261, Achn324271, Achn324511, Achn324671, Achn324921, Achn325031, Achn325091, Achn325151, Achn325201,
Achn325371, Achn325401, Achn325451, Achn325461, Achn325531, Achn325591, Achn325681, Achn325691, Achn325821, Achn326031, Achn326291, Achn326381, Achn326601, Achn326631, Achn326681, Achn326761, Achn326851, Achn327021, Achn327091, Achn327231, Achn327491, Achn327671, Achn327751, Achn327871, Achn327931,
Achn328081, Achn328141, Achn328381, Achn328431, Achn328501, Achn328521, Achn328531, Achn328641, Achn328751, Achn329061, Achn329221, Achn329231, Achn329301, Achn329451, Achn329551, Achn329581, Achn329961, Achn330051, Achn330121, Achn330161, Achn330361, Achn330371, Achn330381, Achn330661, Achn330841,
Achn331001, Achn331131, Achn331211, Achn331261, Achn331361, Achn331511, Achn331621, Achn331631, Achn331791, Achn331891, Achn331921, Achn331981, Achn332311, Achn332351, Achn332371, Achn332531, Achn332561, Achn332791, Achn332911, Achn333181, Achn333201, Achn333381, Achn333451, Achn333561, Achn333731,
Achn333991, Achn334151, Achn334181, Achn334211, Achn334221, Achn334291, Achn334311, Achn334361, Achn334411, Achn334491, Achn334501, Achn334821, Achn334881, Achn334971, Achn335221, Achn335301, Achn335511, Achn335561, Achn335581, Achn335601, Achn335631, Achn335681, Achn335711, Achn335761, Achn335861,
Achn336141, Achn336161, Achn336221, Achn336421, Achn336471, Achn336631, Achn336821, Achn337491, Achn337541, Achn337641, Achn337681, Achn338081, Achn338101, Achn338181, Achn338201, Achn338281, Achn338601, Achn338641, Achn338871, Achn338941, Achn338951, Achn339111, Achn339121, Achn339241, Achn339321,
Achn339371, Achn339401, Achn339941, Achn340071, Achn340241, Achn340251, Achn340471, Achn340481, Achn340571, Achn340691, Achn340951, Achn340991, Achn341071, Achn341241, Achn341311, Achn341421, Achn341471, Achn341501, Achn341551, Achn341821, Achn341901, Achn341931, Achn342121, Achn342141, Achn342291,
Achn342391, Achn342541, Achn342611, Achn342631, Achn342791, Achn342811, Achn342961, Achn342981, Achn343081, Achn343251, Achn343431, Achn343551, Achn343631, Achn343871, Achn343931, Achn344011, Achn344251, Achn344371, Achn344401, Achn344581, Achn344741, Achn344771, Achn345041, Achn345241, Achn345311,
Achn345351, Achn345511, Achn345811, Achn345971, Achn346211, Achn346371, Achn346381, Achn346471, Achn346521, Achn346741, Achn346781, Achn346841, Achn347111, Achn347181, Achn347431, Achn347741, Achn347771, Achn347831, Achn347891, Achn347951, Achn348091, Achn348271, Achn348371, Achn348431, Achn348441,
Achn348631, Achn348831, Achn348921, Achn348931, Achn348981, Achn349491, Achn349751, Achn349761, Achn349841, Achn349961, Achn350081, Achn350191, Achn350201, Achn350361, Achn350511, Achn350901, Achn350941, Achn351401, Achn351521, Achn351551, Achn351601, Achn351651, Achn351741, Achn352021, Achn352241,
Achn352481, Achn352561, Achn352571, Achn352921, Achn353131, Achn353181, Achn353461, Achn353571, Achn353581, Achn353601, Achn353631, Achn353661, Achn353701, Achn353811, Achn354201, Achn354261, Achn354311, Achn354321, Achn354391, Achn354411, Achn354441, Achn354731, Achn354801, Achn354851, Achn354981,
Achn355061, Achn355091, Achn355151, Achn355161, Achn355471, Achn355891, Achn355961, Achn356091, Achn356371, Achn356501, Achn356521, Achn356561, Achn356651, Achn356751, Achn356791, Achn356941, Achn357321, Achn357341, Achn357401, Achn357411, Achn357651, Achn357711, Achn357891, Achn357961, Achn358071,
Achn358111, Achn358221, Achn358371, Achn358571, Achn358611, Achn358631, Achn358761, Achn358811, Achn358861, Achn358921, Achn358931, Achn358991, Achn359231, Achn359711, Achn359931, Achn359961, Achn360111, Achn360141, Achn360231, Achn360321, Achn360451, Achn360611, Achn360621, Achn360831, Achn360881,
Achn361071, Achn361311, Achn361341, Achn361371, Achn361421, Achn361501, Achn361521, Achn361551, Achn361611, Achn361621, Achn361841, Achn362011, Achn362101, Achn362151, Achn362171, Achn362361, Achn362701, Achn362861, Achn362911, Achn362931, Achn363021, Achn363131, Achn363141, Achn363191, Achn363411,
Achn363551, Achn363781, Achn363951, Achn363961, Achn364211, Achn364311, Achn364581, Achn364671, Achn364751, Achn364761, Achn364971, Achn365251, Achn365491, Achn365651, Achn365661, Achn365721, Achn365831, Achn365871, Achn365951, Achn366101, Achn366171, Achn366281, Achn366511, Achn366531, Achn366581,
Achn366701, Achn366711, Achn366931, Achn367161, Achn367521, Achn367621, Achn367821, Achn367831, Achn367871, Achn367951, Achn368031, Achn368071, Achn368141, Achn368491, Achn368521, Achn368621, Achn368661, Achn368731, Achn368891, Achn369011, Achn369211, Achn369341, Achn369351, Achn369531, Achn369571,
Achn370081, Achn370111, Achn370141, Achn370281, Achn370401, Achn370741, Achn370831, Achn370851, Achn370881, Achn371221, Achn371361, Achn371631, Achn371701, Achn371711, Achn371861, Achn372121, Achn372291, Achn372671, Achn372681, Achn372821, Achn373001, Achn373171, Achn373221, Achn373321, Achn373491,
Achn373511, Achn373731, Achn373741, Achn374001, Achn374371, Achn374471, Achn374481, Achn374581, Achn374681, Achn374881, Achn374911, Achn375041, Achn375171, Achn375221, Achn375291, Achn375391, Achn375401, Achn375441, Achn375731, Achn375771, Achn375861, Achn375871, Achn376211, Achn376241, Achn376331,
Achn376341, Achn376451, Achn376761, Achn376911, Achn376931, Achn377381, Achn377531, Achn377561, Achn377641, Achn377731, Achn378101, Achn378121, Achn378171, Achn378541, Achn378591, Achn378621, Achn378921, Achn378951, Achn379021, Achn379141, Achn379171, Achn379441, Achn379601, Achn379721, Achn379951,
Achn380631, Achn380641, Achn380841, Achn380951, Achn381101, Achn381111, Achn381431, Achn381471, Achn381531, Achn381571, Achn381851, Achn381951, Achn381981, Achn382381, Achn382701, Achn382761, Achn382791, Achn382861, Achn383151, Achn383431, Achn383491, Achn383641, Achn383721, Achn383891, Achn383901,
Achn383911, Achn384111, Achn384271, Achn384451, Achn384471, Achn384771, Achn384821, Achn385151, Achn385291, Achn385581, Achn385591, Achn385931, Achn386021, Achn386041, Achn386061, Achn386131, Achn386141, Achn386191, Achn386271, Achn386281, Achn386311, Achn386411, Achn386581, Achn386681, Achn386861,
Achn386961, Achn386981, Achn387061, Achn387121, Achn387141, Achn387261, Achn387321, Achn387471, Achn387491, Achn387551, Achn387791, Achn387821, Achn388131, Achn388191, Achn388231, Achn388321, Achn388471, Achn388691, Achn388731, Achn388781, Achn388821, Achn388891, Achn389101, Achn389141, Achn389161,
Achn389181, Achn389231, Achn389611, Achn389651, Achn389751, Achn389831, Achn389951, Achn390061, Achn390291, Achn390301, Achn390391, Achn390481, Achn390511, Achn390691, Achn390791, Achn390941

Regulon: Achn137791 targets
